CTP biosynthesis via de novo pathway in Prosthecobacter gellanilyticus

Class: Pyrimidine metabolism. Proteins placed by automatic annotation (unreviewed entries).

Sub-pathway: UDP from UMP (UMPK route)
Step 1 of 1: UMP kinase (EC 2.7.4.22). Genes: pyrH (BGE01nite_21650, A0A512M815)
  UMP + ATP = UDP + ADP [RHEA:24400]

Sub-pathway: CTP from UDP
Step 2 of 2: CTP synthase (glutamine hydrolyzing) (EC 6.3.4.2). Genes: pyrG (BGE01nite_51450, A0A512MGJ8)
  UTP + L-glutamine + ATP + H2O = CTP + L-glutamate + ADP + phosphate + 2 H(+) [RHEA:26426]
  UTP + NH4(+) + ATP = CTP + ADP + phosphate + 2 H(+) [RHEA:16597]
  L-glutamine + H2O = L-glutamate + NH4(+) [RHEA:15889]
